Gut microbiome atlas model msp_0794: Streptomycin biosynthesis
Organism: Slackia isoflavoniconvertens (metagenomic species pangenome msp_0794)
6 reactions.
The model file names no subsystems; reactions are grouped by the subsystem or pathway that their identifiers have in BiGG, VMH, KEGG or MetaCyc, so a group may be only a fragment of its pathway.

1. ATP:D-glucose 6-phosphotransferase (rxn00216), EC 2.7.1.1, 2.7.1.2
   ATP + D-Glucose => ADP + D-glucose-6-phosphate  (cytosol)

2. myo-Inositol:NAD+ 2-oxidoreductase (rxn00879), EC 1.1.1.18
   NADH + H+ + 2-Inosose => NAD + L-Inositol  (cytosol)

3. dTTP:alpha-D-glucose-1-phosphate thymidylyltransferase (rxn01675), EC 2.7.7.24, 2.7.7.33
   Glucose-1-phosphate + TTP <=> PPi + dTDPglucose  (cytosol)

4. dTDPglucose 4,6-hydro-lyase (rxn01997), EC 4.2.1.46
   dTDPglucose => H2O + dTDP-4-oxo-6-deoxy-D-glucose  (cytosol)

5. dTDP-4-dehydro-6-deoxy-D-glucose 3,5-epimerase (rxn02000), EC 5.1.3.13
   dTDP-4-oxo-6-deoxy-D-glucose <=> dTDP-4-oxo-L-rhamnose  (cytosol)

6. dTDP-6-deoxy-L-mannose:NADP+ 4-oxidoreductase (rxn02003), EC 1.1.1.133
   NADPH + H+ + dTDP-4-oxo-L-rhamnose => NADP + dTDP-rhamnose  (cytosol)